One subsystem of EMBL GEMs Solemya elarraichensis gill symbiont, a genome-scale metabolic model of Solemya elarraichensis gill symbiont: 4 reactions and 5 genes.
The model file names no subsystems; reactions are grouped by the subsystem or pathway that their identifiers have in BiGG, VMH, KEGG or MetaCyc, so a group may be only a fragment of its pathway.

reaction | equation | compartment | EC | gene rule | PMID
Glutamine synthetase | ATP + L-Glutamate + Ammonium -> ADP + L-Glutamine + H+ + Phosphate | cytosol | 6.3.1.2 | WP_078488100.1 | -
Glutamate synthase (NADPH) | 2-Oxoglutarate + L-Glutamine + H+ + NADPH -> 2 L-Glutamate + NADP+ | cytosol | 1.4.1.13 | WP_078485504.1 and WP_078485505.1 | -
Glutamate Decarboxylase | L-Glutamate + H+ -> 4-Aminobutanoate + CO2 | cytosol | 4.1.1.15 | WP_078487203.1 | -
Glutamate dehydrogenase  NAD | L-Glutamate + H2O + NAD+ -> 2-Oxoglutarate + H+ + NADH + Ammonium | cytosol | 1.4.1.4 | WP_078487911.1 | -

Subsystem: Glutamate metabolism